Carbohydrate-active enzymes of one genome, by CAZy family (locus or protein name [GenBank protein]).
Glycoside Hydrolases (GH) in 69 proteins; GlycosylTransferases (GT) in 40 proteins; Carbohydrate Esterases (CE) in 5 proteins; Carbohydrate-Binding Modules (CBM) in 12 proteins

GH1 (6): B1H21_16545 [AQT90070.1]; B1H21_04165 [AQT87817.1]; B1H21_04990 [AQT87964.1]; B1H21_06250 [AQT88193.1]; B1H21_23235 [AQT91267.1]; B1H21_07565 [AQT88429.1]
GH2 (2): B1H21_11455 [AQT89133.1]; B1H21_18300 (LacZ) [AQT90388.1]
GH3 (3): B1H21_07605 [AQT88437.1]; B1H21_13745 [AQT89555.1]; B1H21_14875 [AQT89759.1]
GH4 (3): B1H21_23350 [AQT91287.1]; B1H21_13930 [AQT89591.1]; B1H21_05915 [AQT88132.1]
GH5 (1): B1H21_20630 [AQT90812.1]
GH8 (2): B1H21_01265 [AQT87294.1]; B1H21_01225 [AQT87286.1]
GH13 (6): B1H21_08650 [AQT91374.1]; B1H21_10610 [AQT91398.1]; B1H21_12085 [AQT89250.1]; B1H21_20875 [AQT90850.1]; B1H21_22640 [AQT91162.1]; B1H21_11560 [AQT89153.1]
GH18 (1): B1H21_14090 [AQT89622.1]
GH18+CBM5+CBM5 (1): B1H21_16160 [AQT89999.1]
GH19 (1): B1H21_14305 [AQT89659.1]
GH19+CBM73 (1): B1H21_16150 [AQT89997.1]
GH20 (1): B1H21_20850 [AQT90846.1]
GH23 (5): B1H21_05775 [AQT88105.1]; B1H21_09725 [AQT88825.1]; B1H21_03885 [AQT87768.1]; B1H21_16155 [AQT89998.1]; B1H21_20115 [AQT90719.1]
GH23+CBM50+CBM50 (1): B1H21_19125 [AQT90540.1]
GH24 (1): B1H21_01330 (fragment) [AQT87306.1]
GH31 (3): B1H21_23040 [AQT91236.1]; B1H21_00370 [AQT87139.1]; B1H21_16520 [AQT90065.1]
GH32 (2): B1H21_07725 [AQT88460.1]; B1H21_11365 [AQT89119.1]
GH36 (1): B1H21_00510 [AQT91302.1]
GH37 (2): B1H21_09745 (TreA) [AQT88828.1]; B1H21_01345 (TreF) [AQT87309.1]
GH38 (2): B1H21_20895 [AQT90854.1]; B1H21_17020 [AQT90155.1]
GH43 (1): B1H21_19615 [AQT90623.1]
GH43+CBM91 (1): B1H21_20780 [AQT90835.1]
GH65 (1): B1H21_10645 [AQT88985.1]
GH73 (3): B1H21_06660 [AQT91357.1]; B1H21_22635 [AQT91161.1]; B1H21_15010 [AQT89785.1]
GH77 (1): B1H21_01690 [AQT87373.1]
GH102 (1): B1H21_04585 [AQT87887.1]
GH103 (1): B1H21_05070 [AQT87980.1]
GH104 (1): B1H21_11320 [AQT91405.1]
GH108 (1): B1H21_09280 [AQT88744.1]
GH186 (2): B1H21_15170 (MdoG) [AQT89817.1]; B1H21_12020 (MdoD) [AQT89239.1]
GHnc (5): B1H21_23425 [AQT91526.1]; B1H21_08325 [AQT88568.1]; B1H21_23320 [AQT91281.1]; B1H21_24360 [AQT91683.1]; B1H21_14920 [AQT89768.1]
GT2 (13): B1H21_03765 [AQT87746.1]; B1H21_22915 [AQT91212.1]; B1H21_01535 [AQT87343.1]; B1H21_22845 [AQT91198.1]; B1H21_11485 [AQT91407.1]; B1H21_07870 [AQT88488.1]; B1H21_01460 [AQT87329.1]; B1H21_15165 [AQT89816.1]; B1H21_07890 [AQT88492.1]; B1H21_01255 (BcsA) [AQT87292.1]; B1H21_07975 (fragment) [AQT91364.1]; B1H21_22895 [AQT91208.1]; B1H21_03035 [AQT91319.1]
GT4 (4): B1H21_07915 [AQT88497.1]; B1H21_22885 [AQT91206.1]; B1H21_22880 [AQT91205.1]; B1H21_07945 [AQT88503.1]
GT5 (1): B1H21_01645 [AQT87364.1]
GT9 (3): B1H21_22870 [AQT91203.1]; B1H21_22865 [AQT91202.1]; B1H21_22875 [AQT91204.1]
GT19 (1): B1H21_19275 [AQT90562.1]
GT20 (1): B1H21_08845 [AQT88663.1]
GT26 (1): B1H21_00925 [AQT87238.1]
GT28 (1): B1H21_19715 [AQT90642.1]
GT30 (1): B1H21_22910 [AQT91211.1]
GT35 (2): B1H21_01685 [AQT87372.1]; B1H21_01650 [AQT87365.1]
GT51 (4): B1H21_05930 [AQT88134.1]; B1H21_02690 [AQT87554.1]; B1H21_01785 [AQT87390.1]; B1H21_19440 [AQT90592.1]
GT56 (1): B1H21_00915 [AQT87236.1]
GT83 (1): B1H21_01475 [AQT87332.1]
GT112 (1): B1H21_12710 [AQT89366.1]
GT119 (2): B1H21_19720 [AQT90643.1]; B1H21_17360 [AQT90213.1]
GT120 (1): B1H21_00920 [AQT87237.1]
GTnc (2): B1H21_07880 [AQT88490.1]; B1H21_14280 [AQT89655.1]
CE4 (1): B1H21_15525 [AQT89878.1]
CE4+GH153 (1): B1H21_03770 (PgaB) [AQT91330.1]
CE8 (1): B1H21_16845 [AQT90126.1]
CE9 (1): B1H21_17210 [AQT90190.1]
CE11 (1): B1H21_19685 [AQT90636.1]
CBM34+GH13 (1): B1H21_18630 [AQT90448.1]
CBM48+GH13 (4): B1H21_01630 [AQT87361.1]; B1H21_11555 [AQT89152.1]; B1H21_11565 [AQT89154.1]; B1H21_01635 [AQT87362.1]
CBM50 (3): B1H21_09050 [AQT88703.1]; B1H21_04835 (NlpD) [AQT87935.1]; B1H21_04240 [AQT87831.1]

This is Enterobacter cloacae R11.